Oxidoreductases: acting on the CH-CH group of donors (EC 1.3) in the metabolic network rhea_HUMAN of Homo sapiens (Human)

- 3-oxo-5alpha-steroid 4-dehydrogenase (NADP(+)): androst-4-ene-3,17-dione + NADPH + H(+) <=> NADP(+) + 5alpha-androstan-3,17-dione [generic compartment 1]. Genes: SRD5A1 or SRD5A3. EC 1.3.1.22
- Delta(24)-sterol reductase: NADP(+) + 5alpha-cholest-8-en-3beta-ol <=> NADPH + H(+) + zymosterol [generic compartment 1]. Genes: DHCR24. EC 1.3.1.72
- trans-2-enoyl-CoA reductase (NADPH): (2E)-tetradecenoyl-CoA + NADPH + H(+) <=> tetradecanoyl-CoA + NADP(+) [generic compartment 1]. Genes: PECR. EC 1.3.1.38
- Delta(24)-sterol reductase: NADP(+) + 24,25-dihydrolanosterol <=> NADPH + lanosterol + H(+) [generic compartment 1]. Genes: DHCR24. EC 1.3.1.72
- Delta(4)-3-oxosteroid 5beta-reductase: 5beta-dihydroaldosterone + NADP(+) <=> NADPH + aldosterone + H(+) [generic compartment 1]. Genes: AKR1D1. EC 1.3.1.3
- Delta(4)-3-oxosteroid 5beta-reductase: NADP(+) + 5beta-dihydrocorticosterone <=> NADPH + H(+) + corticosterone [generic compartment 1]. Genes: AKR1D1. EC 1.3.1.3
- 15-oxoprostaglandin 13-reductase: leukotriene B4 + NADP(+) <=> NADPH + H(+) + 12-oxo-leukotriene B4 [generic compartment 1]. Genes: PTGR1. EC 1.3.1.48
- 15-oxoprostaglandin 13-reductase: NADH + 15-oxoprostaglandin E2 + H(+) <=> NAD(+) + 13,14-dihydro-15-oxo-prostaglandin E2 [generic compartment 1]. Genes: PTGR2. EC 1.3.1.48
- 15-oxoprostaglandin 13-reductase: NADP(+) + 13,14-dihydro-15-oxo-prostaglandin E2 <=> NADPH + 15-oxoprostaglandin E2 + H(+) [generic compartment 1]. Genes: PTGR3 or PTGR1 or PTGR2. EC 1.3.1.48
- acyl-CoA oxidase: hexanoyl-CoA + O2 <=> (2E)-hexenoyl-CoA + H2O2 [generic compartment 1]. Genes: ACOX1. EC 1.3.3.6
- 15-oxoprostaglandin 13-reductase: 15-oxoprostaglandin E1 + NADPH + H(+) <=> NADP(+) + 13,14-dihydro-15-oxo-prostaglandin E1 [generic compartment 1]. Genes: PTGR3 or PTGR1 or PTGR2. EC 1.3.1.48
- 15-oxoprostaglandin 13-reductase: 15-oxoprostaglandin F2alpha + NADPH + H(+) <=> NADP(+) + 13,14-dihydro-15-oxo-PGF2alpha [generic compartment 1]. Genes: PTGR3 or PTGR1 or PTGR2. EC 1.3.1.48
- 15-oxoprostaglandin 13-reductase: NADP(+) + 13,14-dihydro-15-oxo-prostaglandin F1alpha <=> NADPH + H(+) + 15-oxoprostaglandin F1alpha [generic compartment 1]. Genes: PTGR3 or PTGR1 or PTGR2. EC 1.3.1.48
- trans-1,2-dihydrobenzene-1,2-diol dehydrogenase: NADP(+) + 3-deoxyfructose <=> NADPH + H(+) + 3-deoxyglucosone [generic compartment 1]. Genes: AKR1A1. EC 1.3.1.20
- Delta(4)-3-oxosteroid 5beta-reductase: NADP(+) + 17beta-hydroxy-5beta-androst-1-en-3-one <=> NADPH + 17beta-hydroxyandrosta-1,4-dien-3-one + H(+) [generic compartment 1]. Genes: AKR1D1. EC 1.3.1.3
- 7-dehydrocholesterol reductase: cholesterol + NADP(+) <=> NADPH + H(+) + 7-dehydrocholesterol [generic compartment 1]. Genes: DHCR7. EC 1.3.1.21
- Delta(4)-3-oxosteroid 5beta-reductase: androst-4-ene-3,17-dione + NADPH + H(+) <=> NADP(+) + 5beta-androstane-3,17-dione [generic compartment 1]. Genes: AKR1D1. EC 1.3.1.3
- Delta(4)-3-oxosteroid 5beta-reductase: testosterone + NADPH + H(+) <=> 5beta-dihydrotestosterone + NADP(+) [generic compartment 1]. Genes: AKR1D1. EC 1.3.1.3
- Delta(4)-3-oxosteroid 5beta-reductase: NADP(+) + 5beta-dihydrocortisol <=> cortisol + NADPH + H(+) [generic compartment 1]. Genes: AKR1D1. EC 1.3.1.3
- trans-2-enoyl-CoA reductase (NADPH): decanoyl-CoA + NADP(+) <=> (2E)-decenoyl-CoA + NADPH + H(+) [generic compartment 1]. Genes: PECR. EC 1.3.1.38
- Delta(4)-3-oxosteroid 5beta-reductase: NADP(+) + 7alpha-hydroxy-5beta-cholestan-3-one <=> NADPH + H(+) + 7alpha-hydroxycholest-4-en-3-one [generic compartment 1]. Genes: AKR1D1. EC 1.3.1.3
- Delta(4)-3-oxosteroid 5beta-reductase: NADP(+) + 7alpha,12alpha-dihydroxy-5beta-cholestan-3-one <=> NADPH + H(+) + 7alpha,12alpha-dihydroxycholest-4-en-3-one [generic compartment 1]. Genes: AKR1D1. EC 1.3.1.3
- Delta(14)-sterol reductase: NADP(+) + 4,4-dimethyl-5alpha-cholesta-8,24-dien-3beta-ol <=> NADPH + H(+) + 4,4-dimethyl-5alpha-cholesta-8,14,24-trien-3beta-ol [generic compartment 1]. Genes: TM7SF2 or LBR. EC 1.3.1.70
- trans-2-enoyl-CoA reductase (NADPH): hexanoyl-CoA + NADP(+) <=> (2E)-hexenoyl-CoA + NADPH + H(+) [generic compartment 1]. Genes: PECR. EC 1.3.1.38
- acyl-CoA oxidase: (6Z,9Z,12Z,15Z,18Z,21Z)-tetracosahexaenoyl-CoA + O2 <=> H2O2 + (2E,6Z,9Z,12Z,15Z,18Z,21Z)-tetracosaheptaenoyl-CoA [generic compartment 1]. Genes: ACOX1. EC 1.3.3.6
- acyl-CoA oxidase: octanoyl-CoA + O2 <=> (2E)-octenoyl-CoA + H2O2 [generic compartment 1]. Genes: ACOX1. EC 1.3.3.6
- acyl-CoA oxidase: decanoyl-CoA + O2 <=> (2E)-decenoyl-CoA + H2O2 [generic compartment 1]. Genes: ACOX1. EC 1.3.3.6
- acyl-CoA oxidase: dodecanoyl-CoA + O2 <=> (2E)-dodecenoyl-CoA + H2O2 [generic compartment 1]. Genes: ACOX1. EC 1.3.3.6
- acyl-CoA oxidase: (2E)-tetradecenoyl-CoA + H2O2 <=> tetradecanoyl-CoA + O2 [generic compartment 1]. Genes: ACOX1. EC 1.3.3.6
- acyl-CoA oxidase: (2E)-hexadecenoyl-CoA + H2O2 <=> hexadecanoyl-CoA + O2 [generic compartment 1]. Genes: ACOX1 or ACOX3. EC 1.3.3.6
- acyl-CoA oxidase: octadecanoyl-CoA + O2 <=> (2E)-octadecenoyl-CoA + H2O2 [generic compartment 1]. Genes: ACOX1. EC 1.3.3.6
- (2E)-hexadecenoyl-CoA + NADPH + H(+) <=> hexadecanoyl-CoA + NADP(+) [generic compartment 1]. Genes: TECR. EC 1.3.1.104, 1.3.1.38
- biliverdin reductase: NADP(+) + (4Z,15Z)-bilirubin IXalpha <=> NADPH + H(+) + biliverdin IXalpha [generic compartment 1]. Genes: BLVRA. EC 1.3.1.24
- biliverdin reductase: NADH + H(+) + biliverdin IXalpha <=> NAD(+) + (4Z,15Z)-bilirubin IXalpha [generic compartment 1]. Genes: BLVRA. EC 1.3.1.24
- acyl-CoA oxidase: tetracosanoyl-CoA + O2 <=> (2E)-tetracosenoyl-CoA + H2O2 [generic compartment 1]. Genes: ACOX1 or ACOX3. EC 1.3.3.6
- isovaleryl-CoA dehydrogenase: oxidized [electron-transfer flavoprotein] + 3-methylbutanoyl-CoA <=> reduced [electron-transfer flavoprotein] + 3-methylbut-2-enoyl-CoA [generic compartment 1]. Genes: IVD. EC 1.3.8.4
- glutaryl-CoA dehydrogenase (ETF): oxidized [electron-transfer flavoprotein] + glutaryl-CoA <=> reduced [electron-transfer flavoprotein] + (2E)-butenoyl-CoA + CO2 [generic compartment 1]. Genes: GCDH. EC 1.3.8.6
- succinate dehydrogenase: a ubiquinone + succinate <=> a ubiquinol + fumarate [generic compartment 1]. Genes: SDHA. EC 1.3.5.1
- 2-alkenal reductase [NAD(P)(+)]: an n-alkanal + NADP(+) <=> NADPH + an alk-2-enal [generic compartment 1]. Genes: PTGR1. EC 1.3.1.74
- very-long-chain enoyl-CoA reductase: NADP(+) + a very-long-chain 2,3-saturated fatty acyl-CoA <=> NADPH + a very-long-chain (2E)-enoyl-CoA [generic compartment 1]. Genes: TECR. EC 1.3.1.93
- medium-chain acyl-CoA dehydrogenase: oxidized [electron-transfer flavoprotein] + a medium-chain 2,3-saturated fatty acyl-CoA <=> reduced [electron-transfer flavoprotein] + a medium-chain (2E)-enoyl-CoA [generic compartment 1]. Genes: ACADM. EC 1.3.8.7
- long-chain-acyl-CoA dehydrogenase: oxidized [electron-transfer flavoprotein] + a long-chain 2,3-saturated fatty acyl-CoA <=> reduced [electron-transfer flavoprotein] + a long-chain (2E)-enoyl-CoA [generic compartment 1]. Genes: ACADL. EC 1.3.8.8
- very-long-chain acyl-CoA dehydrogenase: oxidized [electron-transfer flavoprotein] + a very-long-chain 2,3-saturated fatty acyl-CoA <=> reduced [electron-transfer flavoprotein] + a very-long-chain (2E)-enoyl-CoA [generic compartment 1]. Genes: ACADVL. EC 1.3.8.9
- Botryococcus squalene synthase: diphosphate + squalene + NADP(+) <=> NADPH + H(+) + presqualene diphosphate [generic compartment 1]. Genes: FDFT1. EC 1.3.1.96
- a (2E)-enoyl-[ACP] + NADPH <=> a 2,3-saturated acyl-[ACP] + NADP(+) [generic compartment 1]. Genes: FASN or MECR. EC 1.3.1.104, 1.3.1.39
- short-chain acyl-CoA dehydrogenase: oxidized [electron-transfer flavoprotein] + butanoyl-CoA <=> reduced [electron-transfer flavoprotein] + (2E)-butenoyl-CoA [generic compartment 1]. Genes: ACADS or ACADSB or IVD. EC 1.3.8.1
- dihydroorotate dehydrogenase (quinone): (S)-dihydroorotate + a quinone <=> orotate + a quinol [generic compartment 1]. Genes: DHODH. EC 1.3.5.2
- trans-2-enoyl-CoA reductase (NADPH): a (2E)-enoyl-CoA + NADPH <=> NADP(+) + a 2,3-saturated acyl-CoA [generic compartment 1]. Genes: PECR. EC 1.3.1.38
- acyl-CoA oxidase: a (2E)-enoyl-CoA + H2O2 <=> a 2,3-saturated acyl-CoA + O2 [generic compartment 1]. Genes: ACOX1 or ACOX3. EC 1.3.3.6
- succinate dehydrogenase: succinate + a quinone <=> a quinol + fumarate [generic compartment 1]. Genes: SDHB. EC 1.3.5.1
- short-chain 2-methylacyl-CoA dehydrogenase: oxidized [electron-transfer flavoprotein] + (2S)-2-methylbutanoyl-CoA <=> reduced [electron-transfer flavoprotein] + (2E)-2-methylbut-2-enoyl-CoA [generic compartment 1]. Genes: ACAD8 or ACADSB. EC 1.3.8.5
- short-chain 2-methylacyl-CoA dehydrogenase: oxidized [electron-transfer flavoprotein] + 2-methylpropanoyl-CoA <=> reduced [electron-transfer flavoprotein] + 2-methylpropenoyl-CoA [generic compartment 1]. Genes: ACAD8 or ACADSB. EC 1.3.8.5
- 2,4-dienoyl-CoA reductase [(3E)-enoyl-CoA-producing]: NADP(+) + a 4,5-saturated-(3E)-enoyl-CoA <=> NADPH + a (2E,4E)-dienoyl-CoA [generic compartment 1]. Genes: DECR2 or DECR1. EC 1.3.1.124
- short-chain acyl-CoA dehydrogenase: oxidized [electron-transfer flavoprotein] + a short-chain 2,3-saturated fatty acyl-CoA <=> reduced [electron-transfer flavoprotein] + a short-chain (2E)-enoyl-CoA [generic compartment 1]. Genes: ACADS. EC 1.3.8.1
- tRNA-dihydrouridine(20) synthase [NAD(P)(+)]: uridine(20) in tRNA + NADPH <=> 5,6-dihydrouridine(20) in tRNA + NADP(+) [generic compartment 1]. Genes: DUS2. EC 1.3.1.91
- tRNA-dihydrouridine(20a/20b) synthase [NAD(P)(+)]: uridine(20a) in tRNA + NADPH <=> 5,6-dihydrouridine(20a) in tRNA + NADP(+) [generic compartment 1]. Genes: DUS4L. EC 1.3.1.90
- tRNA-dihydrouridine(20a/20b) synthase [NAD(P)(+)]: uridine(20a) in tRNA + NADH <=> 5,6-dihydrouridine(20a) in tRNA + NAD(+) [generic compartment 1]. Genes: DUS4L. EC 1.3.1.90
- tRNA-dihydrouridine(20a/20b) synthase [NAD(P)(+)]: uridine(20b) in tRNA + NADH <=> 5,6-dihydrouridine(20b) in tRNA + NAD(+) [generic compartment 1]. Genes: DUS4L. EC 1.3.1.90
- tRNA-dihydrouridine(20a/20b) synthase [NAD(P)(+)]: uridine(20b) in tRNA + NADPH <=> 5,6-dihydrouridine(20b) in tRNA + NADP(+) [generic compartment 1]. Genes: DUS4L. EC 1.3.1.90
- tRNA-dihydrouridine(47) synthase [NAD(P)(+)]: 5,6-dihydrouridine(47) in tRNA + NADP(+) <=> uridine(47) in tRNA + NADPH [generic compartment 1]. Genes: DUS3L. EC 1.3.1.89
- tRNA-dihydrouridine(47) synthase [NAD(P)(+)]: 5,6-dihydrouridine(47) in tRNA + NAD(+) <=> uridine(47) in tRNA + NADH [generic compartment 1]. Genes: DUS3L. EC 1.3.1.89
- tRNA-dihydrouridine(16/17) synthase [NAD(P)(+)]: 5,6-dihydrouridine(17) in tRNA + NADP(+) <=> uridine(17) in tRNA + NADPH [generic compartment 1]. Genes: DUS1L. EC 1.3.1.88
- tRNA-dihydrouridine(16/17) synthase [NAD(P)(+)]: 5,6-dihydrouridine(17) in tRNA + NAD(+) <=> uridine(17) in tRNA + NADH [generic compartment 1]. Genes: DUS1L. EC 1.3.1.88
- tRNA-dihydrouridine(16/17) synthase [NAD(P)(+)]: 5,6-dihydrouridine(16) in tRNA + NADP(+) <=> uridine(16) in tRNA + NADPH [generic compartment 1]. Genes: DUS1L. EC 1.3.1.88
- tRNA-dihydrouridine(16/17) synthase [NAD(P)(+)]: 5,6-dihydrouridine(16) in tRNA + NAD(+) <=> uridine(16) in tRNA + NADH [generic compartment 1]. Genes: DUS1L. EC 1.3.1.88
- very-long-chain enoyl-CoA reductase: (2E,7Z,10Z,13Z,16Z)-docosapentaenoyl-CoA + NADPH + H(+) <=> (7Z,10Z,13Z,16Z)-docosatetraenoyl-CoA + NADP(+) [generic compartment 1]. Genes: TECR. EC 1.3.1.93
- all-trans-retinol 13,14-reductase: AH2 + all-trans-retinol <=> A + all-trans-13,14-dihydroretinol [generic compartment 1]. Genes: RETSAT. EC 1.3.99.23
- trans-2-enoyl-CoA reductase (NADPH): dodecanoyl-CoA + NADP(+) <=> (2E)-dodecenoyl-CoA + NADPH + H(+) [generic compartment 1]. Genes: PECR. EC 1.3.1.38
- very-long-chain enoyl-CoA reductase: octadecanoyl-CoA + NADP(+) <=> (2E)-octadecenoyl-CoA + NADPH + H(+) [generic compartment 1]. Genes: TECR. EC 1.3.1.93
- trans-2-enoyl-CoA reductase (NADPH): octanoyl-CoA + NADP(+) <=> (2E)-octenoyl-CoA + NADPH + H(+) [generic compartment 1]. Genes: PECR. EC 1.3.1.38
- 2,4-dienoyl-CoA reductase [(3E)-enoyl-CoA-producing]: a (2E,4Z)-dienoyl-CoA + NADPH <=> NADP(+) + a 4,5-saturated-(3E)-enoyl-CoA [generic compartment 1]. Genes: DECR2 or DECR1. EC 1.3.1.124
- protoporphyrinogen oxidase: protoporphyrin IX + 3 H2O2 <=> protoporphyrinogen IX + 3 O2 [generic compartment 1]. Genes: PPOX. EC 1.3.3.4
- Delta(14)-sterol reductase: NADP(+) + 4,4-dimethyl-5alpha-cholest-8-en-3beta-ol <=> NADPH + 4,4-dimethyl-8,14-cholestadien-3beta-ol + H(+) [generic compartment 1]. Genes: TM7SF2 or LBR. EC 1.3.1.70
- trans-1,2-dihydrobenzene-1,2-diol dehydrogenase: NADP(+) + (1R,2R)-1,2-dihydrobenzene-1,2-diol <=> NADPH + H(+) + catechol [generic compartment 1]. Genes: AKR1C1 or AKR1C2 or DHDH. EC 1.3.1.20
- Delta(4)-3-oxosteroid 5beta-reductase: NADP(+) + 5beta-cholestan-3-one <=> NADPH + H(+) + cholest-4-en-3-one [generic compartment 1]. Genes: AKR1D1. EC 1.3.1.3
- Delta(4)-3-oxosteroid 5beta-reductase: 4,5beta-dihydrocortisone + NADP(+) <=> NADPH + H(+) + cortisone [generic compartment 1]. Genes: AKR1D1. EC 1.3.1.3
- 3-oxo-5alpha-steroid 4-dehydrogenase (NADP(+)): NADP(+) + a 3-oxo-5alpha-steroid <=> NADPH + a 3-oxo-Delta(4)-steroid [generic compartment 1]. Genes: SRD5A1 or SRD5A2 or SRD5A3. EC 1.3.1.22
- 2-alkenal reductase [NAD(P)(+)]: NADP(+) + hexanal <=> (E)-hex-2-enal + NADPH + H(+) [generic compartment 1]. Genes: PTGR1. EC 1.3.1.74
- 3-oxo-5alpha-steroid 4-dehydrogenase (NADP(+)): testosterone + NADPH + H(+) <=> 17beta-hydroxy-5alpha-androstan-3-one + NADP(+) [generic compartment 1]. Genes: SRD5A1 or SRD5A2 or SRD5A3. EC 1.3.1.22
- 3-oxo-5alpha-steroid 4-dehydrogenase (NADP(+)): progesterone + NADPH + H(+) <=> 5alpha-pregnane-3,20-dione + NADP(+) [generic compartment 1]. Genes: SRD5A1 or SRD5A2. EC 1.3.1.22
- Delta(4)-3-oxosteroid 5beta-reductase: progesterone + NADPH + H(+) <=> 5beta-pregnan-3,20-dione + NADP(+) [generic compartment 1]. Genes: AKR1D1. EC 1.3.1.3
- dihydropyrimidine dehydrogenase (NADP(+)): uracil + NADPH + H(+) <=> NADP(+) + 5,6-dihydrouracil [generic compartment 1]. Genes: DPYD. EC 1.3.1.2
- dihydropyrimidine dehydrogenase (NADP(+)): NADP(+) + 5,6-dihydrothymine <=> thymine + NADPH + H(+) [generic compartment 1]. Genes: DPYD. EC 1.3.1.2
- polyprenal reductase: NADP(+) + a di-trans,poly-cis-dolichal <=> NADPH + a di-trans,poly-cis-polyprenal [generic compartment 1]. Genes: SRD5A3. EC 1.3.1.94
- coproporphyrinogen oxidase: 2 CO2 + protoporphyrinogen IX + 2 H2O <=> 2 H(+) + O2 + coproporphyrinogen III [generic compartment 1]. Genes: CPOX. EC 1.3.3.3
- 7-dehydrocholesterol reductase: NADP(+) + desmosterol <=> NADPH + H(+) + 7-dehydrodesmosterol [generic compartment 1]. Genes: DHCR7. EC 1.3.1.21
- Delta(24)-sterol reductase: cholesterol + NADP(+) <=> NADPH + H(+) + desmosterol [generic compartment 1]. Genes: DHCR24. EC 1.3.1.72
